Coenzyme A biosynthesis in Mycolicibacterium vaccae ATCC 25954

Class: Cofactor biosynthesis. Proteins placed by automatic annotation (unreviewed entries).

Sub-pathway: CoA from (R)-pantothenate
Step 1 of 5: pantothenate kinase (EC 2.7.1.33). Genes: coaA (MVAC_21208, K0UHC2), coaX (MVAC_11782, K0V4H2)
  (R)-pantothenate + ATP = (R)-4'-phosphopantothenate + ADP + H(+) [RHEA:16373]
Step 3 of 5: phosphopantothenoylcysteine decarboxylase (EC 4.1.1.36); phosphopantothenate--cysteine ligase (CTP) (EC 6.3.2.5). Genes: coaBC (MVAC_29448, K0UZW7)
  N-[(R)-4-phosphopantothenoyl]-L-cysteine + H(+) = (R)-4'-phosphopantetheine + CO2 [RHEA:16793]
  (R)-4'-phosphopantothenate + L-cysteine + CTP = N-[(R)-4-phosphopantothenoyl]-L-cysteine + CMP + diphosphate + H(+) [RHEA:19397]
Step 4 of 5: pantetheine-phosphate adenylyltransferase (EC 2.7.7.3). Genes: coaD (MVAC_17213, K0UZ93)
  (R)-4'-phosphopantetheine + ATP + H(+) = 3'-dephospho-CoA + diphosphate [RHEA:19801]
Step 5 of 5: dephospho-CoA kinase (EC 2.7.1.24). Genes: coaE (MVAC_09851, K0V5V8)
  3'-dephospho-CoA + ATP = ADP + CoA + H(+) [RHEA:18245]
